XMP biosynthesis via salvage pathway in Aliidiomarina minuta

Class: Purine metabolism. Proteins placed by automatic annotation (unreviewed entries).

Sub-pathway: XMP from xanthine
Step 1 of 1: xanthine phosphoribosyltransferase (EC 2.4.2.22); hypoxanthine phosphoribosyltransferase (EC 2.4.2.8). Genes: gpt (CWE09_01100, A0A432W5M2)
  XMP + diphosphate = xanthine + 5-phospho-alpha-D-ribose 1-diphosphate [RHEA:10800]
  IMP + diphosphate = hypoxanthine + 5-phospho-alpha-D-ribose 1-diphosphate [RHEA:17973]
  GMP + diphosphate = guanine + 5-phospho-alpha-D-ribose 1-diphosphate [RHEA:25424]
